Molybdopterin biosynthesis in Catalinimonas alkaloidigena

Class: Cofactor biosynthesis. Proteins placed by automatic annotation (unreviewed entries).

Member: molybdopterin molybdotransferase (EC 2.10.1.1). Genes: SAMN05421823_103536 (A0A1G9ENT2)
  adenylyl-molybdopterin + molybdate = Mo-molybdopterin + AMP + H(+) [RHEA:35047]
Member: GTP 3',8-cyclase (EC 4.1.99.22). Genes: SAMN05421823_103526 (A0A1G9EMG5)
  GTP + AH2 + S-adenosyl-L-methionine = (8S)-3',8-cyclo-7,8-dihydroguanosine 5'-triphosphate + 5'-deoxyadenosine + L-methionine + A + H(+) [RHEA:49576]
Member: cyclic pyranopterin monophosphate synthase (EC 4.6.1.17). Genes: SAMN05421823_103535 (A0A1G9ENF5)
  (8S)-3',8-cyclo-7,8-dihydroguanosine 5'-triphosphate = cyclic pyranopterin phosphate + diphosphate [RHEA:49580]
Other members. Genes: SAMN05421823_103527 (A0A1G9EMR9)
